Transport, Inner Membrane in Tropicimonas isoalkanivorans DSM 19548
Subsystem of EMBL GEMs Tropicimonas isoalkanivorans DSM 19548, a genome-scale metabolic model of Tropicimonas isoalkanivorans DSM 19548. It holds 123 reactions and 103 genes.
The model file names no subsystems; reactions are grouped by the subsystem or pathway that their identifiers have in BiGG, VMH, KEGG or MetaCyc, so a group may be only a fragment of its pathway.

reaction | equation | compartment | EC | gene rule | PMID
2-Acyl-sn-glycero-3-phosphoethanolamine (n-C12:0) transporter via facilitated diffusion (periplasm) | 2-Acyl-sn-glycero-3-phosphoethanolamine (n-C12:0) [periplasm] => 2-Acyl-sn-glycero-3-phosphoethanolamine (n-C12:0) [cytosol] | several | - | - | -
2-Acyl-sn-glycero-3-phosphoethanolamine (n-C14:0) transporter via facilitated diffusion (periplasm) | 2-Acyl-sn-glycero-3-phosphoethanolamine (n-C14:0) [periplasm] => 2-Acyl-sn-glycero-3-phosphoethanolamine (n-C14:0) [cytosol] | several | - | - | -
2-Acyl-sn-glycero-3-phosphoethanolamine (n-C14:1) transporter via facilitated diffusion (periplasm) | 2-Acyl-sn-glycero-3-phosphoethanolamine (n-C14:1) [periplasm] => 2-Acyl-sn-glycero-3-phosphoethanolamine (n-C14:1) [cytosol] | several | - | - | -
2-Acyl-sn-glycero-3-phosphoethanolamine (n-C16:0) transporter via facilitated diffusion (periplasm) | 2-Acyl-sn-glycero-3-phosphoethanolamine (n-C16:0) [periplasm] => 2-Acyl-sn-glycero-3-phosphoethanolamine (n-C16:0) [cytosol] | several | - | - | -
2-Acyl-sn-glycero-3-phosphoethanolamine (n-C16:1) transporter via facilitated diffusion (periplasm) | 2-Acyl-sn-glycero-3-phosphoethanolamine (n-C16:1) [periplasm] => 2-Acyl-sn-glycero-3-phosphoethanolamine (n-C16:1) [cytosol] | several | - | - | -
2-Acyl-sn-glycero-3-phosphoethanolamine (n-C18:0) transporter via facilitated diffusion (periplasm) | 2-Acyl-sn-glycero-3-phosphoethanolamine (n-C18:0) [periplasm] => 2-Acyl-sn-glycero-3-phosphoethanolamine (n-C18:0) [cytosol] | several | - | - | -
2-Acyl-sn-glycero-3-phosphoethanolamine (n-C18:1) transporter via facilitated diffusion (periplasm) | 2-Acyl-sn-glycero-3-phosphoethanolamine (n-C18:1) [periplasm] => 2-Acyl-sn-glycero-3-phosphoethanolamine (n-C18:1) [cytosol] | several | - | - | -
2DHGLCNkt tpp | H+ [periplasm] + 2-Dehydro-D-gluconate [periplasm] => H+ [cytosol] + 2-Dehydro-D-gluconate [cytosol] | several | - | - | -
DHCINM transport via diffusion   periplasm | 3,4-Dihydroxy-trans-cinnamate [periplasm] <=> 3,4-Dihydroxy-trans-cinnamate [cytosol] | several | - | - | -
H+/Isovalerate symport (periplasm) | H+ [periplasm] + 3-Methylbutanoic acid [periplasm] => H+ [cytosol] + 3-Methylbutanoic acid [cytosol] | several | - | WP_093362027.1 | -
Na+/Isovalerate symport (periplasm) | Sodium [periplasm] + 3-Methylbutanoic acid [periplasm] => Sodium [cytosol] + 3-Methylbutanoic acid [cytosol] | several | - | WP_093362027.1 | -
3OXOADPt LPAREN pp RPAREN | H+ [periplasm] + 3-Oxoadipate [periplasm] <=> H+ [cytosol] + 3-Oxoadipate [cytosol] | several | - | - | -
4-hydroxybenzoaldehyde transport in via proton symport  (periplasm) | H+ [periplasm] + 4-Hydroxybenzaldehyde [periplasm] => H+ [cytosol] + 4-Hydroxybenzaldehyde [cytosol] | several | - | - | -
4 hydroxyphenylacetate transport in via proton symport periplasm | H+ [periplasm] + 4-Hydroxyphenylacetate [periplasm] => H+ [cytosol] + 4-Hydroxyphenylacetate [cytosol] | several | - | WP_093358493.1 | -
Acetate reversible transport via proton symport (periplasm) | Acetate [periplasm] + H+ [periplasm] <=> Acetate [cytosol] + H+ [cytosol] | several | - | WP_093362027.1 | -
Na+/Acetate symport (periplasm) | Acetate [periplasm] + Sodium [periplasm] <=> Acetate [cytosol] + Sodium [cytosol] | several | - | WP_093362027.1 | -
L-alanine transport via ABC system (periplasm) | ATP [cytosol] + H2O [cytosol] + L-Alanine [periplasm] => ADP [cytosol] + L-Alanine [cytosol] + H+ [cytosol] + Phosphate [cytosol] | several | - | WP_093358372.1 and WP_093358374.1 and WP_093358376.1 and WP_093358379.1 and WP_093358381.1 | -
D-alanyl-D-alanine (DalaDala) transport via ABC system (periplasm) | ATP [cytosol] + H2O [cytosol] + D-Alanyl-D-alanine [periplasm] => ADP [cytosol] + D-Alanyl-D-alanine [cytosol] + H+ [cytosol] + Phosphate [cytosol] | several | - | WP_093361901.1 and WP_093361902.1 and WP_093361903.1 and WP_093361904.1 and WP_093361906.1 | -
L-alanine transport in via sodium symport (periplasm) | L-Alanine [periplasm] + Sodium [periplasm] => L-Alanine [cytosol] + Sodium [cytosol] | several | - | WP_093361211.1 | -
Arsenite transporter via sodium antiport (periplasm) | Arsenite [cytosol] + Sodium [periplasm] => Sodium [cytosol] + Arsenite [periplasm] | several | - | WP_093359474.1 | -
L-aspartate transport via ABC system (periplasm) | ATP [cytosol] + H2O [cytosol] + L-Aspartate [periplasm] => ADP [cytosol] + L-Aspartate [cytosol] + H+ [cytosol] + Phosphate [cytosol] | several | 3.6.3.21 | WP_093362438.1 and WP_093362439.1 and WP_093362440.1 and WP_093362441.1 | -
Butanol transport via proton symport (periplasm) | H+ [periplasm] + Butanol [periplasm] <=> H+ [cytosol] + Butanol [cytosol] | several | - | - | -
Butyrate transport via proton symport, reversible (periplasm) | Butyrate (n-C4:0) [periplasm] + H+ [periplasm] <=> Butyrate (n-C4:0) [cytosol] + H+ [cytosol] | several | - | WP_093362027.1 | -
Butyrate transport via sodium symport (periplasm) | Butyrate (n-C4:0) [periplasm] + Sodium [periplasm] => Butyrate (n-C4:0) [cytosol] + Sodium [cytosol] | several | - | WP_093362027.1 | -
Benzaldehyde transport in via proton symport (periplasm) | H+ [periplasm] + Benzaldehyde [periplasm] => H+ [cytosol] + Benzaldehyde [cytosol] | several | - | - | -
L-Cysteinylglycine (Cys-Gly) transport via ABC system (periplasm) | ATP [cytosol] + H2O [cytosol] + Cys-Gly [periplasm] => ADP [cytosol] + Cys-Gly [cytosol] + H+ [cytosol] + Phosphate [cytosol] | several | - | WP_093361901.1 and WP_093361902.1 and WP_093361903.1 and WP_093361904.1 and WP_093361906.1 | -
Choline transport via proton symport (periplasm) | Choline [periplasm] + H+ [periplasm] => Choline [cytosol] + H+ [cytosol] | several | - | WP_093358704.1 | -
CO2 transporter via diffusion (periplasm) | CO2 [periplasm] <=> CO2 [cytosol] | several | - | none (spontaneous) | -
L-cysteine export via facilitated transport | L-Cysteine [cytosol] => L-Cysteine [periplasm] | several | - | WP_093361413.1 or WP_093361457.1 | -
Cytidine transport in via proton symport (periplasm) | Cytidine [periplasm] + H+ [periplasm] <=> Cytidine [cytosol] + H+ [cytosol] | several | - | - | -
D-alanine transport in via proton symport (periplasm) | D-Alanine [periplasm] + H+ [periplasm] => D-Alanine [cytosol] + H+ [cytosol] | several | - | - | -
D-arabinose transport via proton antiport (periplasm) | H+ [periplasm] + D Arabinose [cytosol] => H+ [cytosol] + D Arabinose [periplasm] | several | - | WP_093361685.1 | -
1-deoxy-d-xyluose transport | H+ [periplasm] + 1-deoxy-D-xylulose [periplasm] => 1-deoxy-D-xylulose [cytosol] + H+ [cytosol] | several | - | - | -
Ethanol reversible transport via diffusion (periplasm) | Ethanol [periplasm] <=> Ethanol [cytosol] | several | - | none (spontaneous) | -
Fatty-acid--CoA ligase (isobutanoate transport via vectoral Co-A coupling) | ATP [cytosol] + Coenzyme A [cytosol] + H+ [periplasm] + Isobutyrate [periplasm] => AMP [cytosol] + H+ [cytosol] + Diphosphate [cytosol] + Isobutyryl-CoA [cytosol] | several | - | - | -
Enterochelin transport2 via ABC system periplasm | ATP [cytosol] + Enterochelin [cytosol] + H2O [cytosol] => ADP [cytosol] + H+ [cytosol] + Phosphate [cytosol] + Enterochelin [periplasm] | several | - | WP_093361842.1 | -
Ferulate transport via diffusion   periplasm | Ferulate [periplasm] <=> Ferulate [cytosol] | several | - | - | -
D-galactose transport via ABC system (periplasm) | ATP [cytosol] + H2O [cytosol] + D-Galactose [periplasm] => ADP [cytosol] + D-Galactose [cytosol] + H+ [cytosol] + Phosphate [cytosol] | several | 3.6.3.17 | (WP_093360077.1 and WP_093360078.1 and WP_093360079.1) or (WP_093361723.1 and WP_093361724.1 and WP_093361725.1 and WP_093361726.1) | -
D-galacturonate transport via proton symport, reversible (periplasm) | D-Galacturonate [periplasm] + H+ [periplasm] <=> D-Galacturonate [cytosol] + H+ [cytosol] | several | - | - | -
D-glucose transport via ABC system (periplasm) | ATP [cytosol] + H2O [cytosol] + D-Glucose [periplasm] => ADP [cytosol] + D-Glucose [cytosol] + H+ [cytosol] + Phosphate [cytosol] | several | 3.6.3.17 | WP_093360077.1 and WP_093360078.1 and WP_093360079.1 | -
D-gluconate transport via proton symport, reversible (periplasm) | D-Gluconate [periplasm] + H+ [periplasm] <=> D-Gluconate [cytosol] + H+ [cytosol] | several | - | WP_093358721.1 | -
L-glutamate transport via ABC system (periplasm) | ATP [cytosol] + H2O [cytosol] + L-Glutamate [periplasm] => ADP [cytosol] + L-Glutamate [cytosol] + H+ [cytosol] + Phosphate [cytosol] | several | 3.6.3.21 | WP_093362438.1 and WP_093362439.1 and WP_093362440.1 and WP_093362441.1 | -
L-glutamate transport via proton symport, reversible (periplasm) | L-Glutamate [periplasm] + H+ [periplasm] <=> L-Glutamate [cytosol] + H+ [cytosol] | several | - | WP_093358507.1 and WP_093358591.1 and WP_093361379.1 | -
Glycine betaine transport via ABC system (periplasm) | ATP [cytosol] + H2O [cytosol] + Glycine betaine [periplasm] => ADP [cytosol] + Glycine betaine [cytosol] + H+ [cytosol] + Phosphate [cytosol] | several | - | WP_093359346.1 and WP_093359347.1 and WP_093359348.1 | -
Sn-Glycerol 3-phosphate transport via ABC system (periplasm) | ATP [cytosol] + H2O [cytosol] + Glycerol 3-phosphate [periplasm] => ADP [cytosol] + Glycerol 3-phosphate [cytosol] + H+ [cytosol] + Phosphate [cytosol] | several | 3.6.3.20 | - | -
Glycerol transport via channel (periplasm) | Glycerol [cytosol] <=> Glycerol [periplasm] | several | - | none (spontaneous) | -
Glycine transport in via sodium symport (periplasm) | Glycine [periplasm] + Sodium [periplasm] => Glycine [cytosol] + Sodium [cytosol] | several | - | WP_093361211.1 | -
Guanosine transport in via proton symport (periplasm) | Guanosine [periplasm] + H+ [periplasm] => Guanosine [cytosol] + H+ [cytosol] | several | - | - | -
H2O transport via diffusion (periplasm) | H2O [periplasm] <=> H2O [cytosol] | several | - | WP_093362350.1 (can also be spontaneous) | -
L-histidine transport via ABC system (periplasm) | ATP [cytosol] + H2O [cytosol] + L-Histidine [periplasm] => ADP [cytosol] + H+ [cytosol] + L-Histidine [cytosol] + Phosphate [cytosol] | several | 3.6.3.21 | (WP_093362438.1 and WP_093362439.1 and WP_093362440.1 and WP_093362441.1) or (WP_093358372.1 and WP_093358374.1 and WP_093358376.1 and WP_093358379.1 and WP_093358381.1) | -
L-isoleucine transport via ABC system (periplasm) | ATP [cytosol] + H2O [cytosol] + L-Isoleucine [periplasm] => ADP [cytosol] + H+ [cytosol] + L-Isoleucine [cytosol] + Phosphate [cytosol] | several | - | WP_093362438.1 and WP_093362439.1 and WP_093362440.1 and WP_093362441.1 | -
KDO(2)-lipid IV A transport via ABC system (periplasm) | ATP [cytosol] + H2O [cytosol] + KDO(2)-lipid IV(A) [cytosol] => ADP [cytosol] + H+ [cytosol] + Phosphate [cytosol] + KDO(2)-lipid IV(A) [periplasm] | several | - | WP_093359676.1 or WP_093361140.1 | -
Lactose transport via proton aniport (periplasm) | Lactose [cytosol] + H+ [periplasm] => H+ [cytosol] + Lactose [periplasm] | several | - | WP_093360269.1 | -
L-leucine transport via ABC system (periplasm) | ATP [cytosol] + H2O [cytosol] + L-Leucine [periplasm] => ADP [cytosol] + H+ [cytosol] + L-Leucine [cytosol] + Phosphate [cytosol] | several | - | (WP_093360105.1 and WP_093360106.1 and WP_093360107.1 and WP_093360327.1) or (WP_093362438.1 and WP_093362439.1 and WP_093362440.1 and WP_093362441.1) or (WP_093358372.1 and WP_093358374.1 and WP_093358376.1 and WP_093358379.1 and WP_093358381.1) | -
Maltose transport via ABC system (periplasm) | ATP [cytosol] + H2O [cytosol] + Maltose [periplasm] => ADP [cytosol] + H+ [cytosol] + Maltose [cytosol] + Phosphate [cytosol] | several | 3.6.3.19 | - | -
Maltohexaose transport via ABC system (periplasm) | ATP [cytosol] + H2O [cytosol] + Maltohexaose [periplasm] => ADP [cytosol] + H+ [cytosol] + Maltohexaose [cytosol] + Phosphate [cytosol] | several | - | - | -
Methanol reversible transport via diffusion (periplasm) | Methanol [periplasm] <=> Methanol [cytosol] | several | - | none (spontaneous) | -
L-methionine transport via ABC system (periplasm) | ATP [cytosol] + H2O [cytosol] + L-Methionine [periplasm] => ADP [cytosol] + H+ [cytosol] + L-Methionine [cytosol] + Phosphate [cytosol] | several | - | WP_093362438.1 and WP_093362439.1 and WP_093362440.1 and WP_093362441.1 | -
Manganese (Mn+2) transport in via proton symport (periplasm) | H+ [periplasm] + Mn2+ [periplasm] => H+ [cytosol] + Mn2+ [cytosol] | several | - | WP_093361930.1 | -
Methanesulfonate transport via ABC system (periplasm) | ATP [cytosol] + H2O [cytosol] + Methanesulfonate [periplasm] => ADP [cytosol] + H+ [cytosol] + Methanesulfonate [cytosol] + Phosphate [cytosol] | several | - | WP_093361048.1 and WP_093361346.1 and WP_093361819.1 | -
Nitrate transport via ABC system (periplasm) | ATP [cytosol] + H2O [cytosol] + Nitrate [periplasm] => ADP [cytosol] + H+ [cytosol] + Nitrate [cytosol] + Phosphate [cytosol] | several | 3.6.3.26 | WP_093358681.1 and WP_093358685.1 | -
Ornithine transport via ABC system (periplasm) | ATP [cytosol] + H2O [cytosol] + Ornithine [periplasm] => ADP [cytosol] + H+ [cytosol] + Ornithine [cytosol] + Phosphate [cytosol] | several | 3.6.3.21 | (WP_093360725.1 and WP_093360726.1 and WP_093360816.1) or (WP_093360724.1 and WP_093360725.1 and WP_093360726.1 and WP_093360816.1) | -
Phosphatidate transport via ABC system (n-C12:0, periplasm) | ATP [cytosol] + H2O [cytosol] + 1,2-didodecanoyl-sn-glycerol 3-phosphate [cytosol] => ADP [cytosol] + H+ [cytosol] + Phosphate [cytosol] + 1,2-didodecanoyl-sn-glycerol 3-phosphate [periplasm] | several | - | WP_093359676.1 or WP_093361140.1 | -
Phosphatidate transport via ABC system (n-C14:0, periplasm) | ATP [cytosol] + H2O [cytosol] + 1,2-ditetradecanoyl-sn-glycerol 3-phosphate [cytosol] => ADP [cytosol] + H+ [cytosol] + Phosphate [cytosol] + 1,2-ditetradecanoyl-sn-glycerol 3-phosphate [periplasm] | several | - | WP_093359676.1 or WP_093361140.1 | -
Phosphatidate transport via ABC system (n-C14:1, periplasm) | ATP [cytosol] + H2O [cytosol] + 1,2-ditetradec-7-enoyl-sn-glycerol 3-phosphate [cytosol] => ADP [cytosol] + H+ [cytosol] + Phosphate [cytosol] + 1,2-ditetradec-7-enoyl-sn-glycerol 3-phosphate [periplasm] | several | - | WP_093359676.1 or WP_093361140.1 | -
Phosphatidate transport via ABC system (n-C16:0, periplasm) | ATP [cytosol] + H2O [cytosol] + 1,2-dihexadecanoyl-sn-glycerol 3-phosphate [cytosol] => ADP [cytosol] + H+ [cytosol] + Phosphate [cytosol] + 1,2-dihexadecanoyl-sn-glycerol 3-phosphate [periplasm] | several | - | WP_093359676.1 or WP_093361140.1 | -
Phosphatidate transport via ABC system (n-C16:1, periplasm) | ATP [cytosol] + H2O [cytosol] + 1,2-dihexadec-9-enoyl-sn-glycerol 3-phosphate [cytosol] => ADP [cytosol] + H+ [cytosol] + Phosphate [cytosol] + 1,2-dihexadec-9-enoyl-sn-glycerol 3-phosphate [periplasm] | several | - | WP_093359676.1 or WP_093361140.1 | -
Phosphatidate transport via ABC system (n-C18:0, periplasm) | ATP [cytosol] + H2O [cytosol] + 1,2-dioctadecanoyl-sn-glycerol 3-phosphate [cytosol] => ADP [cytosol] + H+ [cytosol] + Phosphate [cytosol] + 1,2-dioctadecanoyl-sn-glycerol 3-phosphate [periplasm] | several | - | WP_093359676.1 or WP_093361140.1 | -
Phosphatidate transport via ABC system (n-C18:1, periplasm) | ATP [cytosol] + H2O [cytosol] + 1,2-dioctadec-11-enoyl-sn-glycerol 3-phosphate [cytosol] => ADP [cytosol] + H+ [cytosol] + Phosphate [cytosol] + 1,2-dioctadec-11-enoyl-sn-glycerol 3-phosphate [periplasm] | several | - | WP_093359676.1 or WP_093361140.1 | -
Phosphatidylethanolamine transport via ABC system (n-C12:0, periplasm) | ATP [cytosol] + H2O [cytosol] + Phosphatidylethanolamine (didodecanoyl, n-C12:0) [cytosol] => ADP [cytosol] + H+ [cytosol] + Phosphate [cytosol] + Phosphatidylethanolamine (didodecanoyl, n-C12:0) [periplasm] | several | - | WP_093359676.1 or WP_093361140.1 or WP_093361459.1 | -
Phosphatidylethanolamine transport via ABC system (n-C14:0, periplasm) | ATP [cytosol] + H2O [cytosol] + Phosphatidylethanolamine (ditetradecanoyl, n-C14:0) [cytosol] => ADP [cytosol] + H+ [cytosol] + Phosphate [cytosol] + Phosphatidylethanolamine (ditetradecanoyl, n-C14:0) [periplasm] | several | - | WP_093359676.1 or WP_093361140.1 | -
Phosphatidylethanolamine transport via ABC system (n-C14:1, periplasm) | ATP [cytosol] + H2O [cytosol] + Phosphatidylethanolamine (ditetradec-7-enoyl, n-C14:1) [cytosol] => ADP [cytosol] + H+ [cytosol] + Phosphate [cytosol] + Phosphatidylethanolamine (ditetradec-7-enoyl, n-C14:1) [periplasm] | several | - | WP_093359676.1 or WP_093361140.1 | -
Phosphatidylethanolamine transport via ABC system (n-C16:0, periplasm) | ATP [cytosol] + H2O [cytosol] + Phosphatidylethanolamine (dihexadecanoyl, n-C16:0) [cytosol] => ADP [cytosol] + H+ [cytosol] + Phosphate [cytosol] + Phosphatidylethanolamine (dihexadecanoyl, n-C16:0) [periplasm] | several | - | WP_093359676.1 or WP_093361140.1 or WP_093361459.1 | -
Phosphatidylethanolamine transport via ABC system (n-C16:1, periplasm) | ATP [cytosol] + H2O [cytosol] + Phosphatidylethanolamine (dihexadec-9enoyl, n-C16:1) [cytosol] => ADP [cytosol] + H+ [cytosol] + Phosphate [cytosol] + Phosphatidylethanolamine (dihexadec-9enoyl, n-C16:1) [periplasm] | several | - | WP_093359676.1 or WP_093361140.1 or WP_093361459.1 | -
Phosphatidylethanolamine transport via ABC system (n-C18:0, periplasm) | ATP [cytosol] + H2O [cytosol] + Phosphatidylethanolamine (dioctadecanoyl, n-C18:0) [cytosol] => ADP [cytosol] + H+ [cytosol] + Phosphate [cytosol] + Phosphatidylethanolamine (dioctadecanoyl, n-C18:0) [periplasm] | several | - | WP_093359676.1 or WP_093361140.1 or WP_093361459.1 | -
Phosphatidylethanolamine transport via ABC system (n-C18:1, periplasm) | ATP [cytosol] + H2O [cytosol] + Phosphatidylethanolamine (dioctadec-11-enoyl, n-C18:1) [cytosol] => ADP [cytosol] + H+ [cytosol] + Phosphate [cytosol] + Phosphatidylethanolamine (dioctadec-11-enoyl, n-C18:1) [periplasm] | several | - | WP_093359676.1 or WP_093361140.1 or WP_093361459.1 | -
Phosphatidylglycerol transport via ABC system (n-C12:0, periplasm) | ATP [cytosol] + H2O [cytosol] + Phosphatidylglycerol (didodecanoyl, n-C12:0) [cytosol] => ADP [cytosol] + H+ [cytosol] + Phosphate [cytosol] + Phosphatidylglycerol (didodecanoyl, n-C12:0) [periplasm] | several | - | WP_093359676.1 or WP_093361140.1 | -
Phosphatidylglycerol transport via ABC system (n-C14:0, periplasm) | ATP [cytosol] + H2O [cytosol] + Phosphatidylglycerol (ditetradecanoyl, n-C14:0) [cytosol] => ADP [cytosol] + H+ [cytosol] + Phosphate [cytosol] + Phosphatidylglycerol (ditetradecanoyl, n-C14:0) [periplasm] | several | - | WP_093359676.1 or WP_093361140.1 | -
Phosphatidylglycerol transport via ABC system (n-C14:1, periplasm) | ATP [cytosol] + H2O [cytosol] + Phosphatidylglycerol (ditetradec-7-enoyl, n-C14:1) [cytosol] => ADP [cytosol] + H+ [cytosol] + Phosphate [cytosol] + Phosphatidylglycerol (ditetradec-7-enoyl, n-C14:1) [periplasm] | several | - | WP_093359676.1 or WP_093361140.1 | -
Phosphatidylglycerol transport via ABC system (n-C16:0, periplasm) | ATP [cytosol] + H2O [cytosol] + Phosphatidylglycerol (dihexadecanoyl, n-C16:0) [cytosol] => ADP [cytosol] + H+ [cytosol] + Phosphate [cytosol] + Phosphatidylglycerol (dihexadecanoyl, n-C16:0) [periplasm] | several | - | WP_093359676.1 or WP_093361140.1 | -
Phosphatidylglycerol transport via ABC system (n-C16:1, periplasm) | ATP [cytosol] + H2O [cytosol] + Phosphatidylglycerol (dihexadec-9-enoyl, n-C16:1) [cytosol] => ADP [cytosol] + H+ [cytosol] + Phosphate [cytosol] + Phosphatidylglycerol (dihexadec-9-enoyl, n-C16:1) [periplasm] | several | - | WP_093359676.1 or WP_093361140.1 | -
Phosphatidylglycerol transport via ABC system (n-C18:0, periplasm) | ATP [cytosol] + H2O [cytosol] + Phosphatidylglycerol (dioctadecanoyl, n-C18:0) [cytosol] => ADP [cytosol] + H+ [cytosol] + Phosphate [cytosol] + Phosphatidylglycerol (dioctadecanoyl, n-C18:0) [periplasm] | several | - | WP_093359676.1 or WP_093361140.1 | -
Phosphatidylglycerol transport via ABC system (n-C18:1, periplasm) | ATP [cytosol] + H2O [cytosol] + Phosphatidylglycerol (dioctadec-11-enoyl, n-C18:1) [cytosol] => ADP [cytosol] + H+ [cytosol] + Phosphate [cytosol] + Phosphatidylglycerol (dioctadec-11-enoyl, n-C18:1) [periplasm] | several | - | WP_093359676.1 or WP_093361140.1 | -
Phosphatidylglycerophosphate transport via ABC system (n-C12:0, periplasm) | ATP [cytosol] + H2O [cytosol] + Phosphatidylglycerophosphate (didodecanoyl, n-C12:0) [cytosol] => ADP [cytosol] + H+ [cytosol] + Phosphate [cytosol] + Phosphatidylglycerophosphate (didodecanoyl, n-C12:0) [periplasm] | several | - | WP_093359676.1 or WP_093361140.1 or WP_093361459.1 | -
Phosphatidylglycerophosphate transport via ABC system (n-C14:0, periplasm) | ATP [cytosol] + H2O [cytosol] + Phosphatidylglycerophosphate (ditetradecanoyl, n-C14:0) [cytosol] => ADP [cytosol] + H+ [cytosol] + Phosphate [cytosol] + Phosphatidylglycerophosphate (ditetradecanoyl, n-C14:0) [periplasm] | several | - | WP_093359676.1 or WP_093361140.1 | -
Phosphatidylglycerophosphate transport via ABC system (n-C14:1, periplasm) | ATP [cytosol] + H2O [cytosol] + Phosphatidylglycerophosphate (ditetradec-7-enoyl, n-C14:1) [cytosol] => ADP [cytosol] + H+ [cytosol] + Phosphate [cytosol] + Phosphatidylglycerophosphate (ditetradec-7-enoyl, n-C14:1) [periplasm] | several | - | WP_093359676.1 or WP_093361140.1 | -
Phosphatidylglycerophosphate transport via ABC system (n-C16:0, periplasm) | ATP [cytosol] + H2O [cytosol] + Phosphatidylglycerophosphate (dihexadecanoyl, n-C16:0) [cytosol] => ADP [cytosol] + H+ [cytosol] + Phosphate [cytosol] + Phosphatidylglycerophosphate (dihexadecanoyl, n-C16:0) [periplasm] | several | - | WP_093359676.1 or WP_093361140.1 or WP_093361459.1 | -
Phosphatidylglycerophosphate transport via ABC system (n-C16:1, periplasm) | ATP [cytosol] + H2O [cytosol] + Phosphatidylglycerophosphate (dihexadec-9-enoyl, n-C16:1) [cytosol] => ADP [cytosol] + H+ [cytosol] + Phosphate [cytosol] + Phosphatidylglycerophosphate (dihexadec-9-enoyl, n-C16:1) [periplasm] | several | - | WP_093359676.1 or WP_093361140.1 or WP_093361459.1 | -
Phosphatidylglycerophosphate transport via ABC system (n-C18:0, periplasm) | ATP [cytosol] + H2O [cytosol] + Phosphatidylglycerophosphate (dioctadecanoyl, n-C18:0) [cytosol] => ADP [cytosol] + H+ [cytosol] + Phosphate [cytosol] + Phosphatidylglycerophosphate (dioctadecanoyl, n-C18:0) [periplasm] | several | - | WP_093359676.1 or WP_093361140.1 or WP_093361459.1 | -
Phosphatidylglycerophosphate transport via ABC system (n-C18:1, periplasm) | ATP [cytosol] + H2O [cytosol] + Phosphatidylglycerophosphate (dioctadec-11-enoyl, n-C18:1) [cytosol] => ADP [cytosol] + H+ [cytosol] + Phosphate [cytosol] + Phosphatidylglycerophosphate (dioctadec-11-enoyl, n-C18:1) [periplasm] | several | - | WP_093359676.1 or WP_093361140.1 or WP_093361459.1 | -
H+/Propionate symporter (periplasm) | H+ [periplasm] + Propionate (n-C3:0) [periplasm] => H+ [cytosol] + Propionate (n-C3:0) [cytosol] | several | - | WP_093362027.1 | -
Na+/Propionate symporter (periplasm) | Sodium [periplasm] + Propionate (n-C3:0) [periplasm] => Sodium [cytosol] + Propionate (n-C3:0) [cytosol] | several | - | WP_093362027.1 | -
L-proline transport via ABC system (periplasm) | ATP [cytosol] + H2O [cytosol] + L-Proline [periplasm] => ADP [cytosol] + H+ [cytosol] + Phosphate [cytosol] + L-Proline [cytosol] | several | - | (WP_093359346.1 and WP_093359347.1 and WP_093359348.1) or (WP_093362438.1 and WP_093362439.1 and WP_093362440.1 and WP_093362441.1) or (WP_093358372.1 and WP_093358374.1 and WP_093358376.1 and WP_093358379.1 and WP_093358381.1) | -
L-Prolinylglycine (Pro-Gly) transport via ABC system (periplasm) | ATP [cytosol] + H2O [cytosol] + L-Prolinylglycine [periplasm] => ADP [cytosol] + H+ [cytosol] + Phosphate [cytosol] + L-Prolinylglycine [cytosol] | several | - | WP_093361901.1 and WP_093361902.1 and WP_093361903.1 and WP_093361904.1 and WP_093361906.1 | -
Putrescine transport via ABC system (periplasm) | ATP [cytosol] + H2O [cytosol] + Putrescine [periplasm] => ADP [cytosol] + H+ [cytosol] + Phosphate [cytosol] + Putrescine [cytosol] | several | 3.6.3.31 | WP_093360238.1 or (WP_093358652.1 and WP_093358654.1 and WP_093361657.1 and WP_093361659.1) or (WP_093358652.1 and WP_093360238.1 and WP_093361657.1 and WP_093361659.1) or (WP_093359616.1 and WP_093359617.1 and WP_093359618.1 and WP_093359619.1) or (WP_093360644.1 and WP_093360645.1 and WP_093360646.1 and WP_093360647.1) | -
Pyruvate reversible transport via proton symport (periplasm) | H+ [periplasm] + Pyruvate [periplasm] <=> H+ [cytosol] + Pyruvate [cytosol] | several | - | WP_093362027.1 | -
Pyruvate transport via sodium symport | Sodium [periplasm] + Pyruvate [periplasm] => Sodium [cytosol] + Pyruvate [cytosol] | several | - | WP_093362027.1 | -
D-ribose transport via ABC system (periplasm) | ATP [cytosol] + H2O [cytosol] + D-Ribose [periplasm] => ADP [cytosol] + H+ [cytosol] + Phosphate [cytosol] + D-Ribose [cytosol] | several | 3.6.3.17 | WP_093361689.1 or (WP_093361724.1 and WP_093361725.1 and WP_093361726.1) or (WP_093358628.1 and WP_093360369.1 and WP_093360394.1 and WP_093361687.1) or (WP_093358982.1 and WP_093360369.1 and WP_093360394.1 and WP_093361687.1) or (WP_093360078.1 and WP_093360396.1 and WP_093360549.1 and WP_093361687.1) or (WP_093361687.1 and WP_093361688.1 and WP_093361690.1 and WP_093361986.1) or (WP_093361723.1 and WP_093361724.1 and WP_093361725.1 and WP_093361726.1) | -
Salmochelin S4 transport via ABC system periplasm | ATP [cytosol] + H2O [cytosol] + Salmochelin-S4 [cytosol] => ADP [cytosol] + H+ [cytosol] + Phosphate [cytosol] + Salmochelin-S4 [periplasm] | several | - | WP_093361842.1 | -
Spermidine transport via ABC system (periplasm) | ATP [cytosol] + H2O [cytosol] + Spermidine [periplasm] => ADP [cytosol] + H+ [cytosol] + Phosphate [cytosol] + Spermidine [cytosol] | several | 3.6.3.31 | (WP_093358652.1 and WP_093358654.1 and WP_093361657.1 and WP_093361659.1) or (WP_093358652.1 and WP_093360238.1 and WP_093361657.1 and WP_093361659.1) or (WP_093359616.1 and WP_093359617.1 and WP_093359618.1 and WP_093359619.1) | -
Taurine transport via ABC system (periplasm) | ATP [cytosol] + H2O [cytosol] + Taurine [periplasm] => ADP [cytosol] + H+ [cytosol] + Phosphate [cytosol] + Taurine [cytosol] | several | 3.6.3.36 | WP_093361048.1 and WP_093361346.1 and WP_093361819.1 | -
Uridine transport in via proton symport (periplasm) | H+ [periplasm] + Uridine [periplasm] <=> H+ [cytosol] + Uridine [cytosol] | several | - | - | -
L-valine transport via ABC system (periplasm) | ATP [cytosol] + H2O [cytosol] + L-Valine [periplasm] => ADP [cytosol] + H+ [cytosol] + Phosphate [cytosol] + L-Valine [cytosol] | several | - | WP_093362438.1 and WP_093362439.1 and WP_093362440.1 and WP_093362441.1 | -
Vanillateproton symport transport | H+ [periplasm] + Vanillate [periplasm] <=> H+ [cytosol] + Vanillate [cytosol] | several | - | WP_093359219.1 | -
D-xylose transport via ABC system (periplasm) | ATP [cytosol] + H2O [cytosol] + D-Xylose [periplasm] => ADP [cytosol] + H+ [cytosol] + Phosphate [cytosol] + D-Xylose [cytosol] | several | - | WP_093358598.1 and WP_093358600.1 and WP_093359917.1 | -
L-xylulose transport in via proton symport (periplasm) | H+ [periplasm] + L-Xylulose [periplasm] => H+ [cytosol] + L-Xylulose [cytosol] | several | - | (WP_093359628.1 and WP_093362707.1 and WP_093362715.1) or (WP_093362542.1 and WP_093362706.1 and WP_093362715.1) or (WP_093362706.1 and WP_093362707.1 and WP_093362715.1) | -
L-arabinose transport via proton symport (periplasm) | L-Arabinose [periplasm] + H+ [periplasm] <=> L-Arabinose [cytosol] + H+ [cytosol] | several | - | WP_093359219.1 | -
L-arabinose transport via proton antiport (periplasm) | L-Arabinose [cytosol] + H+ [periplasm] => H+ [cytosol] + L-Arabinose [periplasm] | several | - | WP_093360269.1 | -
L-arginine transport via ABC system (periplasm) | ATP [cytosol] + H2O [cytosol] + L-Arginine [periplasm] => ADP [cytosol] + L-Arginine [cytosol] + H+ [cytosol] + Phosphate [cytosol] | several | 3.6.3.21 | (WP_093360725.1 and WP_093360726.1 and WP_093360816.1) or (WP_093360724.1 and WP_093360725.1 and WP_093360726.1 and WP_093360816.1) or (WP_093362438.1 and WP_093362439.1 and WP_093362440.1 and WP_093362441.1) | -
L-arginine transport out via proton antiport (cytoplasm to periplasm) | L-Arginine [cytosol] + H+ [periplasm] => H+ [cytosol] + L-Arginine [periplasm] | several | - | WP_093362008.1 | -
Arsenate reversible transport via symport (periplasm) | H+ [periplasm] + Arsenate [periplasm] <=> Arsenate [cytosol] + H+ [cytosol] | several | - | - | -
Arsenate transporter via sodium antiport (periplasm) | Arsenate [cytosol] + Sodium [periplasm] => Sodium [cytosol] + Arsenate [periplasm] | several | - | WP_093359474.1 | -
Formate transport via proton symport (uptake only, periplasm) | Formate [periplasm] + H+ [periplasm] => Formate [cytosol] + H+ [cytosol] | several | - | WP_093362387.1 | -
Formate transport via diffusion (cytoplasm to periplasm) | Formate [cytosol] => Formate [periplasm] | several | - | WP_093362387.1 | -
Oxalate:Formate antiporter (periplasm) | Formate [cytosol] + Oxalate [periplasm] <=> Oxalate [cytosol] + Formate [periplasm] | several | - | - | -
Glutathione export via ABC system (cytoplasm to periplasm) | ATP [cytosol] + Reduced glutathione [cytosol] + H2O [cytosol] => ADP [cytosol] + H+ [cytosol] + Phosphate [cytosol] + Reduced glutathione [periplasm] | several | - | - | -
Reduced glutathione via ABC system (periplasm) | ATP [cytosol] + H2O [cytosol] + Reduced glutathione [periplasm] => ADP [cytosol] + Reduced glutathione [cytosol] + H+ [cytosol] + Phosphate [cytosol] | several | - | (WP_093359846.1 and WP_093359982.1 and WP_093360359.1 and WP_093360563.1) or (WP_093359846.1 and WP_093360359.1 and WP_093360563.1 and WP_093361169.1) | -
Indole transport via proton symport, irreversible (periplasm) | H+ [cytosol] + Indole [cytosol] => H+ [periplasm] + Indole [periplasm] | several | - | WP_093360947.1 or (WP_093360331.1 and WP_093360946.1) or (WP_093360946.1 and WP_093360947.1) or (WP_093359968.1 and WP_093360946.1 and WP_093360947.1) | -
Indole transport via proton symport, reversible (periplasm) | H+ [periplasm] + Indole [periplasm] <=> H+ [cytosol] + Indole [cytosol] | several | - | - | -
L-lysine transport via ABC system (periplasm) | ATP [cytosol] + H2O [cytosol] + L-Lysine [periplasm] => ADP [cytosol] + H+ [cytosol] + L-Lysine [cytosol] + Phosphate [cytosol] | several | 3.6.3.21 | (WP_093360725.1 and WP_093360726.1 and WP_093360816.1) or (WP_093358587.1 and WP_093360724.1 and WP_093360725.1 and WP_093360816.1) or (WP_093360724.1 and WP_093360725.1 and WP_093360726.1 and WP_093360816.1) | -
L-lysine transport out via proton antiport (cytoplasm to periplasm) | L-Lysine [cytosol] + H+ [periplasm] => H+ [cytosol] + L-Lysine [periplasm] | several | - | WP_093362008.1 or WP_093362305.1 | -
L-threonine efflux transport via proton antiport (periplasm) | L-Threonine [cytosol] + H+ [periplasm] => H+ [cytosol] + L-Threonine [periplasm] | several | - | WP_093362607.1 | -
L-threonine reversible transport via proton symport (periplasm) | H+ [periplasm] + L-Threonine [periplasm] <=> H+ [cytosol] + L-Threonine [cytosol] | several | - | - | -